MapMan bin: RNA processing > pre-mRNA splicing > spliceosome-associated non-snRNP MOS4-associated complex (MAC) > associated components > component MAC5
Species: Eucalyptus grandis
Database: MapMan bin assignment (PLAZA 5.0)
Identifier: 16.2.5.2.1
Parent bin: RNA processing > pre-mRNA splicing > spliceosome-associated non-snRNP MOS4-associated complex (MAC) > associated components

Genes assigned to this bin (2):
- Eucgr.L01880
- LOC104430071 (zinc finger CCCH domain-containing protein 40)
